A KEGG organism pathway
Organism: Glarea lozoyensis (Eukaryotes > Fungi > Ascomycetes > Leotiomycetes)
The steps and any description are KEGG's general ones. This genome's genes are matched to them by orthology.

Interactions and regulation (reference wiring, genes placed by orthology):
  Key: -> activation, -| inhibition, => induced expression, =| repressed expression, --- binding, -+- dissociation, ..> indirect effect, -/- lost interaction, ... state change.
  GLAREA_01183 [HGS] --- GLAREA_00604 [TSG101]
  GLAREA_07773 [RAN] --- GLAREA_00610 [XPO1]

Genes:
  GLAREA_07835: FKBP-like protein [K09578; EC 5.2.1.8]
  GLAREA_09899: hypothetical protein [K11648]
  GLAREA_12600: ARM repeat-containing protein [K15436]
  GLAREA_03773: Bromodomain-containing protein [K06062; EC 2.3.1.48]
  GLAREA_08877: Bromodomain-containing protein [K06062; EC 2.3.1.48]
  GLAREA_03663: hypothetical protein [K15183]
  GLAREA_07077: RNA polymerase subunit [K15171]
  GLAREA_11231: Translation proteins SH3-like protein [K15172]
  GLAREA_00610: ARM repeat-containing protein [K14290]
  GLAREA_07773: P-loop containing nucleoside triphosphate hydrolase [K07936]
  GLAREA_01183: ENTH/VHS [K12182]
  GLAREA_00604: UBC-like protein [K12183]
  GLAREA_03244: SNF7 family protein [K12195]
  GLAREA_00499: hypothetical protein [K12194]
  GLAREA_08964: hypothetical protein [K12200]
  GLAREA_11634: P-loop containing nucleoside triphosphate hydrolase [K12196]

Name of this pathway: Viral life cycle - HIV-1 - Glarea lozoyensis
KEGG pathway glz03250
Class: Genetic Information Processing > Information processing in viruses
